Clusters of the STRING functional association network
Organism: Bacteroides thetaiotaomicron VPI-5482

Mixed, incl. AcrB/AcrD/AcrF family, and Transcriptional regulatory protein LytR-like: BT_1265, BT_1266, BT_1267, BT_1268, BT_1269
DNA excision, and DNA helicase complex: uvrB, BT_0578, ligA, ruvC, BT_1739, ruvA, uvrC, ruvB
Mostly uncharacterized, incl. Inorganic anion transmembrane transport, and Duplicated hybrid motif: BT_4566, BT_4567, BT_4568, BT_4569, BT_4570, BT_4571, BT_4573, crcB, BT_4575, BT_4576, BT_4577, BT_4578
Mixed, incl. Carboxypeptidase regulatory-like domain, and Transcriptional regulatory protein LytR-like: BT_4566, BT_4567, BT_4568, BT_4569, BT_4570, BT_4571
Mixed, incl. Inorganic anion transmembrane transport, and Duplicated hybrid motif: BT_4573, crcB, BT_4575, BT_4576, BT_4577, BT_4578
Mixed, incl. TraG, P-loop domain, and Organelle organization: BT_0022, BT_0075, BT_0084, BT_0085, BT_0086, BT_0087, BT_0089, BT_0090, BT_0091, BT_0093, BT_0094, BT_0095, BT_0100, BT_0101, BT_0102, BT_0107, BT_1945, BT_2287, BT_2288, BT_2289, BT_2290, BT_2292, BT_2293, BT_2294, BT_2296, BT_2298, BT_2299, BT_2300, BT_2305, BT_2306, BT_2593, BT_2594, BT_2595, BT_2596, BT_2598, BT_2599, BT_2600, BT_2603, BT_2604, BT_2609, BT_2612, BT_2613, BT_2614, BT_4748, BT_4749, BT_4751, BT_4752, BT_4758, BT_4759, BT_4767, BT_4768, BT_4769, BT_4770, BT_4773, BT_4774, BT_4776, BT_4778, BT_4779, BT_4780
Mostly uncharacterized, incl. TraG, P-loop domain, and Conjugative transposon, TraK: BT_0084, BT_0085, BT_0086, BT_0087, BT_0089, BT_0090, BT_0091, BT_0093, BT_0094, BT_0095, BT_0100, BT_0101, BT_0102, BT_1945, BT_2287, BT_2288, BT_2289, BT_2290, BT_2292, BT_2293, BT_2294, BT_2296, BT_2298, BT_2299, BT_2300, BT_2305, BT_2306, BT_2593, BT_2594, BT_2595, BT_2596, BT_2598, BT_2599, BT_2600, BT_2603, BT_2604, BT_2609, BT_2612, BT_2613, BT_2614, BT_4758, BT_4759, BT_4767, BT_4768, BT_4769, BT_4770, BT_4773, BT_4774, BT_4776, BT_4778, BT_4779, BT_4780
Mostly uncharacterized, incl. Cell projection organization, and Domain of unknown function (DUF4138): BT_0084, BT_0085, BT_0086, BT_0087, BT_0089, BT_0090, BT_0091, BT_0093, BT_0094, BT_0095, BT_0100, BT_0101, BT_0102, BT_1945, BT_2593, BT_2594, BT_2595, BT_2596, BT_2598, BT_2599, BT_2600, BT_2603, BT_2604, BT_2609, BT_2612, BT_2613, BT_2614, BT_4758, BT_4759, BT_4767, BT_4768, BT_4769, BT_4770, BT_4773, BT_4774, BT_4776, BT_4778, BT_4779, BT_4780
Mostly uncharacterized, incl. Cell projection organization, and Domain of unknown function (DUF4138): BT_2593, BT_2594, BT_2595, BT_2596, BT_2598, BT_2599, BT_2600, BT_2603, BT_2604, BT_2609, BT_2612, BT_2613, BT_2614, BT_4758, BT_4759, BT_4767, BT_4768, BT_4769, BT_4770, BT_4773, BT_4774, BT_4776, BT_4778, BT_4779, BT_4780
Mixed, incl. Domain of unknown function (DUF4133), and Domain of unknown function, B. Theta Gene description (DUF3875): BT_2603, BT_2604, BT_4758, BT_4759, BT_4767, BT_4768, BT_4769, BT_4770, BT_4773, BT_4774, BT_4776, BT_4778, BT_4779, BT_4780
Mixed, incl. Cell projection organization, and Domain of unknown function (DUF4138): BT_4773, BT_4774, BT_4776, BT_4778, BT_4779, BT_4780
Mixed, incl. Conjugative transposon protein TraO, and Cell projection organization: BT_2593, BT_2594, BT_2595, BT_2596, BT_2598, BT_2599, BT_2600
Mostly uncharacterized, incl. Conjugative transposon protein TraO, and Domain of unknown function (DUF4134): BT_0084, BT_0085, BT_0086, BT_0087, BT_0089, BT_0090, BT_0091, BT_0093, BT_0094, BT_0095, BT_0100, BT_0101, BT_0102, BT_1945
Mixed, incl. Domain of unknown function (DUF4134), and Cell projection organization: BT_0087, BT_0089, BT_0090, BT_0091, BT_0093, BT_0094, BT_0095
Mixed, incl. TraG, P-loop domain, and YWFCY domain: BT_2287, BT_2288, BT_2289, BT_2290, BT_2292, BT_2293, BT_2294, BT_2296, BT_2298, BT_2299, BT_2300, BT_2305, BT_2306
Mixed, incl. Homologues of TraJ from Bacteroides conjugative transposon, and Conjugative transposon, TraK: BT_2290, BT_2292, BT_2293, BT_2294, BT_2296
Mixed, incl. YWFCY domain, and Protein of unknown function DUF4134: BT_2298, BT_2299, BT_2300, BT_2305, BT_2306
ATP-dependent chromatin remodeler activity, and PG0816-like superfamily: BT_0022, BT_4748, BT_4749, BT_4751, BT_4752
Mixed, incl. ATPase MipZ, and AAA domain: BT_2301, BT_2302, BT_2303, BT_2332, BT_2333, BT_2334
Putative DNA-binding domain superfamily, and Arm DNA-binding domain: BT_1129, BT_1130, BT_1930, BT_1961, BT_2448, BT_2468, BT_2642, BT_2651, BT_2652, BT_2653, BT_4772
Putative DNA-binding domain superfamily: BT_2468, BT_2642, BT_2651, BT_2652, BT_2653
Mixed, incl. Toprim-like, and RteC protein: BT_0096, BT_0097, BT_0098, BT_0108, BT_0109, BT_0110
DNA replication: BT_0625, BT_0889, BT_1363, BT_1431, ssb, BT_1515, BT_1516, dnaX, BT_2230, priA, BT_3820, dnaG
Mixed, incl. Protein of unknown function DUF3408, and Methylation: BT_4761, BT_4762, BT_4763, BT_4764, BT_4765, BT_4766
Mixed, incl. Helix-turn-helix domain, and Arm, DNA-binding domain: BT_0229, BT_0230, BT_0231, BT_0233, BT_0234, BT_0404, BT_1944, BT_2446, BT_2447, BT_3079, BT_3135, BT_3136, BT_3137, BT_3139, BT_3140, BT_3142, BT_3143, BT_4013, BT_4014, BT_4015, BT_4016, BT_4017, BT_4018, BT_4521, BT_4522, BT_4524, BT_4546, BT_4547, BT_4549, BT_4550, BT_4616, BT_4617, BT_4618, BT_4619
Mixed, incl. Helix-turn-helix domain, and Arm, DNA-binding domain: BT_0229, BT_0230, BT_0231, BT_0233, BT_0234, BT_0404, BT_1944, BT_2446, BT_2447, BT_3135, BT_3136, BT_3137, BT_3139, BT_3140, BT_3142, BT_3143, BT_4521, BT_4522, BT_4524, BT_4546, BT_4547, BT_4549, BT_4550, BT_4616, BT_4617, BT_4618, BT_4619
Mixed, incl. Helix-turn-helix domain, and DNA replication, synthesis of RNA primer: BT_0229, BT_0230, BT_0231, BT_0233, BT_0234, BT_0404, BT_1944, BT_4524, BT_4546, BT_4547, BT_4549, BT_4550, BT_4616, BT_4617, BT_4618, BT_4619
Primosome: BT_0625, ssb, BT_1516, priA, dnaG
Mixed, incl. DNA replication, synthesis of RNA primer, and SinI-like, DNA-binding domain: BT_0229, BT_0230, BT_0231, BT_0233, BT_0234, BT_4524, BT_4546, BT_4547, BT_4549, BT_4550
AAA domain, and Helix-turn-helix domain: BT_4524, BT_4546, BT_4547, BT_4549, BT_4550
MerR-type HTH domain, and DNA replication, synthesis of RNA primer: BT_0229, BT_0230, BT_0231, BT_0233, BT_0234
Mixed, incl. SinI-like, DNA-binding domain, and Primase, C-terminal 1: BT_0404, BT_1944, BT_4616, BT_4617, BT_4618, BT_4619
Mixed, incl. Putative DNA-binding domain superfamily, and Endonuclease relaxase, MobA/VirD2: BT_3135, BT_3136, BT_3137, BT_3139, BT_3140, BT_3142, BT_3143
Mixed, incl. CotH kinase protein, and MobC-like protein: BT_3079, BT_4013, BT_4014, BT_4015, BT_4016, BT_4017, BT_4018
Mostly uncharacterized, incl. Bacterial mobilisation, and TaqI-like C-terminal specificity domain: BT_1925, BT_1926, BT_1927, BT_1928, BT_1929, BT_4621, BT_4622, BT_4623, Mpi, BT_4625, BT_4626
Mixed, incl. Bacterial mobilisation, and TaqI-like C-terminal specificity domain: BT_4621, BT_4622, BT_4623, Mpi, BT_4625
Domain of unknown function DUF4369, and Arm, DNA-binding domain: BT_1925, BT_1926, BT_1927, BT_1928, BT_1929
Mixed, incl. Response to oxygen levels, and ParB/Sulfiredoxin: BT_2308, BT_2309, BT_2310, BT_2311, BT_2312, BT_2313
Mixed, incl. ORF6N domain, and Protein of unknown function DUF3873: BT_0076, BT_0077, BT_0079, BT_0080, BT_0081
Mostly uncharacterized, incl. Enterobacterial common antigen metabolic process, and Transposase domain (DUF772): BT_0709, BT_0710, BT_0947, BT_0948, BT_1095, BT_1096, BT_1116, BT_1117, BT_1118, BT_1119, BT_1124, BT_1125, BT_1126, BT_1127, BT_1135, BT_1247, BT_1573, BT_1574, BT_1850, BT_1932, BT_1987, BT_2116, BT_2255, BT_2369, BT_2436, BT_2437, BT_2438, BT_2465, BT_2567, BT_2568, BT_2572, BT_2573, BT_2645, BT_2646, BT_2647, BT_2648, BT_2649, BT_3020, BT_3030, BT_3557, BT_4159
